FAD biosynthesis in Pantherophis guttatus

Class: Cofactor biosynthesis. Proteins placed by automatic annotation (unreviewed entries).

Sub-pathway: FAD from FMN
Step 1 of 1: FAD synthase (EC 2.7.7.2). Genes: FLAD1 (A0A6P9AW76)
  FMN + ATP + H(+) = FAD + diphosphate [RHEA:17237]
